One subsystem of Gemmobacter-aquarius (paromita98/RECONSTRUCTION-OF-GENOME-SCALE-METABOLIC-MODEL), a genome-scale metabolic model of Paragemmobacter aquarius: 5 reactions and 2 genes.

- O2 + Hydroxyquinol => 2 H+ + Maleylacetate in the cytosol. Benzene-1,2,4-triol:oxygen 1,2-oxidoreductase (decyclizing) (EC 1.13.11.37), encoded by NZ_CP028918_1_315126_315965.
- H+ + NADH + Maleylacetate => NAD + 3-Oxoadipate in the cytosol. 3-oxoadipate:NAD+ oxidoreductase (EC 1.3.1.32), encoded by NZ_CP028918_1_301839_302882.
- H+ + NADPH + Maleylacetate => NADP + 3-Oxoadipate in the cytosol. 3-oxoadipate:NADP+ oxidoreductase (EC 1.3.1.32), encoded by NZ_CP028918_1_301839_302882.
- O2 + Hydroxyquinol => 2 H+ + 3-Hydroxy-cis,cis-muconate in the cytosol. Benzene-1,2,4-triol:oxygen 1,2-oxidoreductase (decyclizing) (EC 1.13.11.37), encoded by NZ_CP028918_1_315126_315965.
- H+ + NADH + 5-Methylmaleylacetate => NAD + 2-Methyl-3-oxoadipate in the cytosol. maleylacetate reductase (EC 1.3.1.32), encoded by NZ_CP028918_1_301839_302882.

Genes: NZ_CP028918_1_301839_302882, NZ_CP028918_1_315126_315965

Subsystem: 2,4,5-trichlorophenoxyacetate degradation